One subsystem of Gut microbiome atlas model msp_0395, a genome-scale metabolic model of Brachyspira sp. CAG:700 (metagenomic species pangenome msp_0395): 11 reactions.
The model file names no subsystems; reactions are grouped by the subsystem or pathway that their identifiers have in BiGG, VMH, KEGG or MetaCyc, so a group may be only a fragment of its pathway.

1. 1-Deoxy-D-xylulose-5-phosphate pyruvate-lyase (carboxylating), EC 2.2.1.7
   Pyruvate + H+ + Glyceraldehyde3-phosphate -> CO2 + 1-deoxy-D-xylulose5-phosphate  (cytosol)

2. L-cysteine:[ThiI] sulfurtransferase, EC 2.8.1.7
   L-Cysteine + C15811 <-> L-Alanine + C15812  (cytosol)

3. Thiamin diphosphate phosphohydrolase, EC 3.6.1.15
   H2O + TPP -> Phosphate + H+ + Thiamine phosphate  (cytosol)

4. thiamin phosphatase, extracellular, EC 3.1.3.-, 3.1.3.2
   H2O + Thiamine phosphate -> Phosphate + H+ + Thiamin  (cytosol)

5. ATP:thiamin pyrophosphotransferase, EC 2.7.6.2
   ATP + Thiamin -> AMP + TPP  (cytosol)

6. ATP:thiamin pyrophosphotransferase, EC 2.7.4.15, 2.7.6.2
   ATP + TPP <-> ADP + Thiamin triphosphate  (cytosol)

7. Thiamin hydrolase, EC 3.5.99.2
   H2O + Thiamin -> H+ + Toxopyrimidine + 4-Methyl-5--2-hydroxyethyl-thiazole  (cytosol)

8. ATP:4-amino-5-hydroxymethyl-2-methylpyrimidine 5-phosphotransferase, EC 2.7.1.49
   ATP + Toxopyrimidine -> ADP + 4-Amino-5-phosphomethyl-2-methylpyrimidine  (cytosol)

9. ATP:4-amino-2-methyl-5-phosphomethylpyrimidine phosphotransferase, EC 2.7.4.7
   ATP + 4-Amino-5-phosphomethyl-2-methylpyrimidine <-> ADP + 4-Amino-2-methyl-5-diphosphomethylpyrimidine  (cytosol)

10. 2-Methyl-4-amino-5-hydroxymethylpyrimidine-diphosphate:4-methyl-5-, EC 2.5.1.3
   H+ + 4-Methyl-5--2-phosphoethyl-thiazole + 4-Amino-2-methyl-5-diphosphomethylpyrimidine <-> PPi + Thiamine phosphate  (cytosol)

11. ATP:4-methyl-5-(2-hydroxyethyl)-thiazole 2-phosphotransferase, EC 2.7.1.50
   ATP + 4-Methyl-5--2-hydroxyethyl-thiazole -> ADP + 4-Methyl-5--2-phosphoethyl-thiazole  (cytosol)

Subsystem: Thiamine metabolism